One subsystem of 10089 (GEMsforTrophicLevels), a genome-scale metabolic model of Mus caroli: 524 reactions and 75 genes (part 4 of 4).

reaction | equation | compartment | EC | gene rule | PMID
3-Hydroxyacyl Coenzyme A Dehydrogenase | NAD+ + 24(R),25(R)-Varanoyl Coenzyme A <-> H+ + NADH + 24-Oxo-25(R)-Trihydroxycoprostanoyl Coenzyme A | peroxisome | 1.1.1.35 | Ehhadh [MGP_CAROLIEiJ_G0020596] or Hsd17b4 [MGP_CAROLIEiJ_G0022266] | 10709654
3-Hydroxyacyl Coenzyme A Dehydrogenase | NAD+ + 24(R),25(R)-Varanoyl Coenzyme A <-> H+ + NADH + 24-Oxo-25(R)-Trihydroxycoprostanoyl Coenzyme A | cytosol | 1.1.1.35 | - | 10709654
Acyl Coenzyme A Oxidase | O2 + Cis-6-Dodecenoyl Coenzyme A -> H2O2 + trans,cis-lauro-2,6-dienoyl-CoA | peroxisome | 1.3.3.6 | Acox1 [MGP_CAROLIEiJ_G0017434] or Acox2 [MGP_CAROLIEiJ_G0018944] or Acox3 [MGP_CAROLIEiJ_G0027149] | 11356164, 7775433
3-Hydroxyacyl Coenzyme A Dehydrogenase | H+ + NADPH + 2-trans-4-cis-decadienoyl-CoA <-> NADP+ + trans-3-decenoyl-CoA | cytosol | 1.1.1.35 | Hsd17b10 [MGP_CAROLIEiJ_G0033496] | 11356164, 7775433
Transport of 2-Methylcrotonoyl Coenzyme A into Cytosol | tiglyl-CoA [mitochondria] <-> tiglyl-CoA [cytosol] | several | - | Dbi [MGP_CAROLIEiJ_G0014520] | 20511713, 11859412, 16908521, 8001684
Transport of (R)-3-Hydroxybutanoyl Coenzyme A into Cytosol | (R)-3-hydroxybutanoyl-CoA [mitochondria] <-> (R)-3-hydroxybutanoyl-CoA [cytosol] | several | - | Dbi [MGP_CAROLIEiJ_G0014520] | 20511713, 11859412, 16908521, 8001684
Transport of Butyryl Carnitine into the Extra Cellular Space | O-butanoylcarnitine [cytosol] -> O-butanoylcarnitine [extracellular] | several | 1.1.1.62 | - | -
Transport of Octanoyl Carnitine into the Extra Cellular Space | L-octanoylcarnitine [cytosol] -> L-octanoylcarnitine [extracellular] | several | - | - | -
Transport of Decanoate (N-C10:0) into the E.R. by Diffusion | decanoic acid [cytosol] <-> decanoic acid [endoplasmic reticulum] | several | - | - | -
Fatty Acid Omega Oxidation (Mc10->W-Ohmc10), Endoplasmatic Reticulum | H+ + NADPH + O2 + decanoic acid -> H2O + NADP+ + W-Hydroxydecanoicacid | endoplasmic reticulum | - | (MGP_CAROLIEiJ_G0021389 or LOC110312471 [MGP_CAROLIEiJ_G0021390] or LOC110312365 [MGP_CAROLIEiJ_G0021395]) and LOC110299801 [MGP_CAROLIEiJ_G0031206] | -
Transport of W-Hydroxydecanoic Acid by Diffusion | W-Hydroxydecanoicacid [endoplasmic reticulum] <-> W-Hydroxydecanoicacid [cytosol] | several | - | - | 10331655, 11478366
Fatty Acid Omega Oxidation (W-Ohmc10->Dc10) | H2O + 2 NAD+ + W-Hydroxydecanoicacid -> 3 H+ + 2 NADH + Sebacicacid | cytosol | - | Aldh3a2 [MGP_CAROLIEiJ_G0016473] | -
Activation of Sebacic Acidd | ATP + CoA + Sebacicacid -> AMP + PPi + Sebacoyl Coenzyme A | cytosol | - | - | -
Transport of Sebacic Acid into Cytosol (Diffusion) | Sebacicacid [peroxisome] <-> Sebacicacid [cytosol] | several | - | - | -
Absorption Or Uptake of 13-Docosenoic Acid into Cells | ATP [cytosol] + cis-erucic acid [extracellular] + CoA [cytosol] -> AMP [cytosol] + PPi [cytosol] + 13-Docosenoyl Coenzyme A [cytosol] | several | - | Slc27a6 [MGP_CAROLIEiJ_G0022297] or Slc27a4 [MGP_CAROLIEiJ_G0023371] or Slc27a2 [MGP_CAROLIEiJ_G0024238] or Slc27a3 [MGP_CAROLIEiJ_G0025234] or Slc27a5 [MGP_CAROLIEiJ_G0029196] or MGP_CAROLIEiJ_G0031194 | 16868315, 17901542, 17495600
Transport of Docosanoic Acid by Diffusion | behenic acid [cytosol] <-> behenic acid [endoplasmic reticulum] | several | - | - | 10331655, 11478365
Fatty Acid Omega Oxidation by Hydroxylases (C22->C22Dc), Endoplasmatic Reticulum | behenic acid + 2 H+ + 3 NADPH + 3 O2 -> 4 H2O + 3 NADP+ + Docosanedioicacid | endoplasmic reticulum | - | (MGP_CAROLIEiJ_G0021389 or LOC110312471 [MGP_CAROLIEiJ_G0021390] or LOC110312365 [MGP_CAROLIEiJ_G0021395]) and LOC110299801 [MGP_CAROLIEiJ_G0031206] | 15716582, 19783438
Transport of Docosanedioic Acid by Diffusion | Docosanedioicacid [endoplasmic reticulum] <-> Docosanedioicacid [cytosol] | several | - | - | 10331655, 11478366
Excretion of Docosanedioic Acid | Docosanedioicacid [cytosol] <-> Docosanedioicacid [extracellular] | several | - | - | 15716582
Fatty Acid Omega Oxidation (C22->W-Ohc22), Endoplasmatic Reticulum | behenic acid + NADPH + O2 -> H2O + NADP+ + W-Hydroxydocosanoicacid | endoplasmic reticulum | - | (MGP_CAROLIEiJ_G0021389 or LOC110312471 [MGP_CAROLIEiJ_G0021390] or LOC110312365 [MGP_CAROLIEiJ_G0021395]) and LOC110299801 [MGP_CAROLIEiJ_G0031206] | 15716582, 19783438
Transport of W-Hydroxydocosanoic Acid by Diffusion | W-Hydroxydocosanoicacid [endoplasmic reticulum] <-> W-Hydroxydocosanoicacid [cytosol] | several | - | - | 10331655, 11478366
Fatty Acid Omega Oxidation (W-Ohc22->C22Dc) | H2O + 2 NAD+ + W-Hydroxydocosanoicacid -> 2 H+ + 2 NADH + Docosanedioicacid | cytosol | - | Aldh3a2 [MGP_CAROLIEiJ_G0016473] | 15716582
Fatty Acid Beta Oxidation (C10:1->C8:0), Peroxisomal | (2E)-decenoyl-CoA + CoA + H2O + NAD+ -> acetyl-CoA + H+ + NADH + octanoyl-CoA | peroxisome | - | (LOC110301257 [MGP_CAROLIEiJ_G0032794] or LOC110301085 [MGP_CAROLIEiJ_G0032799]) and Ehhadh [MGP_CAROLIEiJ_G0020596] and Hsd17b4 [MGP_CAROLIEiJ_G0022266] | 20558530
Fatty Acid Beta Xoidation (C12:1->C10), Peroxisomal | (2E)-dodecenoyl-CoA + CoA + H2O + NAD+ -> acetyl-CoA + decanoyl-CoA + H+ + NADH | peroxisome | - | (LOC110301257 [MGP_CAROLIEiJ_G0032794] or LOC110301085 [MGP_CAROLIEiJ_G0032799]) and Ehhadh [MGP_CAROLIEiJ_G0020596] and Hsd17b4 [MGP_CAROLIEiJ_G0022266] | 10709653, 11296696, 11330072, 16766224
Fatty Acid Alpha Oxidation (2-Hydroxyphytanoyl Coenzyme A) (NADP), Peroxisomal | 2-hydroxyphytanoyl-CoA + H2O + NADP+ -> formyl-CoA + 2 H+ + NADPH + pristanic acid | peroxisome | - | Aldh3a2 [MGP_CAROLIEiJ_G0016473] and Hacl1 [MGP_CAROLIEiJ_G0019079] | 11356164, 8144536
Fatty Acid Alpha Oxidation (2-Hydroxyphytanoyl Coenzyme A) (NAD), Peroxisomal | 2-hydroxyphytanoyl-CoA + H2O + NAD+ -> formyl-CoA + 2 H+ + NADH + pristanic acid | peroxisome | - | Aldh3a2 [MGP_CAROLIEiJ_G0016473] and Hacl1 [MGP_CAROLIEiJ_G0019079] | 11591435
Fatty Acid Omega Oxidation (C16->W-Ohc16), Endoplasmatic Reticulum | H+ + NADPH + O2 + palmitate -> H2O + NADP+ + 16-hydroxyhexadecanoic acid | endoplasmic reticulum | - | (MGP_CAROLIEiJ_G0021389 or LOC110312471 [MGP_CAROLIEiJ_G0021390] or LOC110312365 [MGP_CAROLIEiJ_G0021395]) and LOC110299801 [MGP_CAROLIEiJ_G0031206] | 4703570, 9827430, 15060085
Transport of W-Hydroxypalmitic Acid by Diffusion | 16-hydroxyhexadecanoic acid [endoplasmic reticulum] <-> 16-hydroxyhexadecanoic acid [cytosol] | several | - | - | 10331655, 11478366
Fatty Acid Omega Oxidation (W-Ohc16->C16Dc) | 16-hydroxyhexadecanoic acid + H2O + 2 NAD+ -> 3 H+ + 2 NADH + Hexadecanediocacid | cytosol | - | Aldh3a2 [MGP_CAROLIEiJ_G0016473] | 15060085
Transport of Hexadecanedioc Acid by Diffusion | Hexadecanediocacid [cytosol] <-> Hexadecanediocacid [endoplasmic reticulum] | several | - | - | 10331655, 11478366
Fatty Acid Activation (C16Dc), Endoplasmatic Reticulum | ATP + CoA + Hexadecanediocacid -> AMP + PPi + Hexadecanedioyl Coenzyme A | endoplasmic reticulum | - | Acsl5 [MGP_CAROLIEiJ_G0023083] | 15060085
Transport of Hexadecanedioyl Coa | Hexadecanedioyl Coenzyme A [endoplasmic reticulum] <-> Hexadecanedioyl Coenzyme A [cytosol] | several | - | Dbi [MGP_CAROLIEiJ_G0014520] | 20511713, 11859412, 16908521, 8001684
Transport of Hexadecanedioyl Coa | Hexadecanedioyl Coenzyme A [endoplasmic reticulum] -> Hexadecanedioyl Coenzyme A [peroxisome] | several | - | Dbi [MGP_CAROLIEiJ_G0014520] | 20511713, 11859412, 16908521, 8001684
Fatty Acid Beta Oxidation (C16Dc->C14Dc), Peroxisomal | CoA + H2O + NAD+ + O2 + Hexadecanedioyl Coenzyme A -> acetyl-CoA + H+ + H2O2 + NADH + Tetradecanedioyl Coenzyme A | peroxisome | - | (LOC110301257 [MGP_CAROLIEiJ_G0032794] or LOC110301085 [MGP_CAROLIEiJ_G0032799]) and Acox1 [MGP_CAROLIEiJ_G0017434] and Ehhadh [MGP_CAROLIEiJ_G0020596] and Hsd17b4 [MGP_CAROLIEiJ_G0022266] | 15060085, 9827430
Fatty Acid Beta Oxidation (C14Dc->C12Dc), Peroxisomal | CoA + H2O + NAD+ + O2 + Tetradecanedioyl Coenzyme A -> acetyl-CoA + H+ + H2O2 + NADH + Dodecanedioyl Coenzyme A | peroxisome | - | (LOC110301257 [MGP_CAROLIEiJ_G0032794] or LOC110301085 [MGP_CAROLIEiJ_G0032799]) and Acox1 [MGP_CAROLIEiJ_G0017434] and Ehhadh [MGP_CAROLIEiJ_G0020596] and Hsd17b4 [MGP_CAROLIEiJ_G0022266] | 15060085, 9827430, 12651823
Thioesterification of Dodecanedioyl Coenzyme A for Release into Cytosol | H2O + Dodecanedioyl Coenzyme A -> CoA + H+ + Dodecanedioic Acid | peroxisome | - | Acot8 [MGP_CAROLIEiJ_G0024668] | 15007068, 18538142
Transport of Dodecanedioic Acid by Diffusion | Dodecanedioic Acid [peroxisome] <-> Dodecanedioic Acid [cytosol] | several | - | - | -
Activation of Dodecanedioic Acid | ATP + CoA + Dodecanedioic Acid -> AMP + PPi + Dodecanedioyl Coenzyme A | cytosol | - | - | -
Fatty Acid Beta Oxidation (C12Dc->C10Dc), Peroxisomal | CoA + H2O + NAD+ + O2 + Dodecanedioyl Coenzyme A -> acetyl-CoA + H+ + H2O2 + NADH + Sebacoyl Coenzyme A | peroxisome | - | (LOC110301257 [MGP_CAROLIEiJ_G0032794] or LOC110301085 [MGP_CAROLIEiJ_G0032799]) and Acox1 [MGP_CAROLIEiJ_G0017434] and Ehhadh [MGP_CAROLIEiJ_G0020596] and Hsd17b4 [MGP_CAROLIEiJ_G0022266] | 15060085, 9827430
Fatty Acid Beta Oxidation (C10Dc->C8Dc) | CoA + H2O + NAD+ + O2 + Sebacoyl Coenzyme A -> acetyl-CoA + H+ + H2O2 + NADH + Suberyl Coenzyme A | peroxisome | - | (LOC110301257 [MGP_CAROLIEiJ_G0032794] or LOC110301085 [MGP_CAROLIEiJ_G0032799]) and Acox1 [MGP_CAROLIEiJ_G0017434] and Ehhadh [MGP_CAROLIEiJ_G0020596] and Hsd17b4 [MGP_CAROLIEiJ_G0022266] | 15060085, 9827430
Fatty Acid Beta Oxidation (C8Dc->C6Dc), Peroxisomal | CoA + H2O + NAD+ + O2 + Suberyl Coenzyme A -> acetyl-CoA + H+ + H2O2 + NADH + Adipoyl Coenzyme A | peroxisome | - | (LOC110301257 [MGP_CAROLIEiJ_G0032794] or LOC110301085 [MGP_CAROLIEiJ_G0032799]) and Acox1 [MGP_CAROLIEiJ_G0017434] and Ehhadh [MGP_CAROLIEiJ_G0020596] and Hsd17b4 [MGP_CAROLIEiJ_G0022266] | 15060085, 9827430
Production of Adipoyl Carnitine | L-carnitine + Adipoyl Coenzyme A <-> CoA + Adipoyl Carnitine | peroxisome | - | Crot [MGP_CAROLIEiJ_G0026962] | 15060085, 20560540
Thioesterification of Adipoyl Coenzyme A for Release into Cytosol | H2O + Adipoyl Coenzyme A -> CoA + H+ + Adipic Acid | peroxisome | - | Acot8 [MGP_CAROLIEiJ_G0024668] | 15007068, 18538142
Transport into Cytosol (Diffusion) | Adipic Acid [peroxisome] <-> Adipic Acid [cytosol] | several | - | - | -
Activation of Adipic Acid for Formation of Adipoyl Carnitine | ATP + CoA + Adipic Acid -> AMP + PPi + Adipoyl Coenzyme A | cytosol | - | - | -
Fatty Acid Beta Oxidation (C6Dc->C4Dc), Peroxisomal | CoA + H2O + NAD+ + O2 + Adipoyl Coenzyme A -> acetyl-CoA + H+ + H2O2 + NADH + succinyl-CoA | peroxisome | - | (LOC110301257 [MGP_CAROLIEiJ_G0032794] or LOC110301085 [MGP_CAROLIEiJ_G0032799]) and Acox1 [MGP_CAROLIEiJ_G0017434] and Ehhadh [MGP_CAROLIEiJ_G0020596] and Hsd17b4 [MGP_CAROLIEiJ_G0022266] | 15060085, 9827430
Production of Succinyl Carnitine | L-carnitine + succinyl-CoA <-> CoA + Succinyl Carnitine | peroxisome | - | Crot [MGP_CAROLIEiJ_G0026962] | 15060085, 20560540
Thioesterification of Succinyl Coenzyme A for Release into Cytosol | H2O + succinyl-CoA -> CoA + H+ + succinate | peroxisome | 3.1.2.3 | LOC110306755 [MGP_CAROLIEiJ_G0017928] or Acot8 [MGP_CAROLIEiJ_G0024668] | 15007068, 18538142
Formation of 3-Hydroxy-Adipoyl Coa | H2O + O2 + Adipoyl Coenzyme A -> H2O2 + 3-Hydroxy-Adipoyl Coenzyme A | peroxisome | 1.3.3.6, 4.2.1.17 | (Acox1 [MGP_CAROLIEiJ_G0017434] and Ehhadh [MGP_CAROLIEiJ_G0020596]) or (Acox1 [MGP_CAROLIEiJ_G0017434] and Ech1 [MGP_CAROLIEiJ_G0029464]) | 2739576
Formation of 3-Hydroxy-Adipate | H2O + 3-Hydroxy-Adipoyl Coenzyme A -> CoA + H+ + 3-Hydroxy-Adipate | peroxisome | - | - | 2739576
Thioesterification of Suberyl Coenzyme A for Release into Cytosol | H2O + Suberyl Coenzyme A -> CoA + H+ + Suberic Acid | peroxisome | - | Acot8 [MGP_CAROLIEiJ_G0024668] | 15007068, 18538142
Transport of Suberic Acid into Cytosol (Diffusion) | Suberic Acid [peroxisome] <-> Suberic Acid [cytosol] | several | - | - | -
Activation of Suberic Acid for Formation of Suberyl Carnitine | ATP + CoA + Suberic Acid -> AMP + PPi + Suberyl Coenzyme A | cytosol | - | - | -
Production of Suberyl Carnitine | L-carnitine + Suberyl Coenzyme A <-> CoA + Suberyl Carnitine | peroxisome | - | Crot [MGP_CAROLIEiJ_G0026962] | 15060085, 20560540
Formation of 3-Hydoxy-Suberyl Coa | H2O + O2 + Suberyl Coenzyme A -> H2O2 + 3-Hydoxy-Suberyl Coenzyme A | peroxisome | 1.3.3.6, 4.2.1.17 | (Acox1 [MGP_CAROLIEiJ_G0017434] and Ehhadh [MGP_CAROLIEiJ_G0020596]) or (Acox1 [MGP_CAROLIEiJ_G0017434] and Ech1 [MGP_CAROLIEiJ_G0029464]) | -
Formation of 3-Hydoxy-Suberic Acid | H2O + 3-Hydoxy-Suberyl Coenzyme A -> CoA + H+ + 3-Hydoxy-Suberic Acid | peroxisome | - | - | -
Production of Sebacoyl Carnitine | L-carnitine + Sebacoyl Coenzyme A <-> CoA + Sebacoyl Carnitine | peroxisome | - | Crot [MGP_CAROLIEiJ_G0026962] | 15060085, 20560540
Thioesterification of Sebacoylcoa for Release into Cytosol | H2O + Sebacoyl Coenzyme A -> CoA + H+ + Sebacicacid | peroxisome | - | Acot8 [MGP_CAROLIEiJ_G0024668] | 15007068, 18538142
Formation of 3-Hydroxy-Sebacoyl Coa | H2O + O2 + Sebacoyl Coenzyme A -> H2O2 + 3-Hydroxy-Sebacoyl Coenzyme A | peroxisome | 1.3.3.6, 4.2.1.17 | (Acox1 [MGP_CAROLIEiJ_G0017434] and Ehhadh [MGP_CAROLIEiJ_G0020596]) or (Acox1 [MGP_CAROLIEiJ_G0017434] and Ech1 [MGP_CAROLIEiJ_G0029464]) | 8295400, 14708889, 1444166
Formation of 3-Hydroxy-Sebacic Acid | H2O + 3-Hydroxy-Sebacoyl Coenzyme A -> CoA + H+ + 3-Hydroxy-Sebacic Acid | peroxisome | - | - | 8295400, 14708889, 1444166
Production of Dodecanedioyl Carnitine | L-carnitine + Dodecanedioyl Coenzyme A <-> CoA + Dodecanedioyl Carnitine | peroxisome | - | Crot [MGP_CAROLIEiJ_G0026962] | 15060085, 20560540
Fatty Acid Beta Oxidation (C17->C15), Mitochondrial | CoA + FAD + H2O + heptadecanoyl-CoA + NAD+ -> acetyl-CoA + FADH2 + H+ + NADH + pentadecanoyl-CoA | mitochondria | - | Acadvl [MGP_CAROLIEiJ_G0016614] and Hadha [MGP_CAROLIEiJ_G0027052] and Hadhb [MGP_CAROLIEiJ_G0027053] | -
Beta Oxidation of Long Chain Fatty Acid (Odd Chain) | 6 CoA + 6 FAD + 6 H2O + 6 NAD+ + pentadecanoyl-CoA -> 6 acetyl-CoA + 6 FADH2 + 6 H+ + 6 NADH + propanoyl-CoA | mitochondria | 1.3.99.3 | Acadm [MGP_CAROLIEiJ_G0025752] or Acads [MGP_CAROLIEiJ_G0027614] | 2565344
Fatty Acid Beta Oxidation (C15->C13), Mitochondrial | CoA + FAD + H2O + NAD+ + pentadecanoyl-CoA -> acetyl-CoA + FADH2 + H+ + NADH + Tridecanoyl Coenzyme A | mitochondria | - | Acadvl [MGP_CAROLIEiJ_G0016614] and Hadha [MGP_CAROLIEiJ_G0027052] and Hadhb [MGP_CAROLIEiJ_G0027053] | -
Fatty Acid Beta Oxidation (C13->C11), Mitochondrial | CoA + FAD + H2O + NAD+ + Tridecanoyl Coenzyme A -> acetyl-CoA + FADH2 + H+ + NADH + Undecanoyl Coenzyme A | mitochondria | - | Acadvl [MGP_CAROLIEiJ_G0016614] and Hadha [MGP_CAROLIEiJ_G0027052] and Hadhb [MGP_CAROLIEiJ_G0027053] | -
Fatty Acid Beta Oxidation (C11->C9), Mitochondrial | CoA + FAD + H2O + NAD+ + Undecanoyl Coenzyme A -> acetyl-CoA + FADH2 + H+ + NADH + Nonanoyl Coenzyme A | mitochondria | - | Acaa2 [MGP_CAROLIEiJ_G0022402] and Hadh [MGP_CAROLIEiJ_G0025638] and Acadm [MGP_CAROLIEiJ_G0025752] and Echs1 [MGP_CAROLIEiJ_G0030631] | -
Fatty Acid Beta Oxidation (C9->C7), Mitochondrial | CoA + FAD + H2O + NAD+ + Nonanoyl Coenzyme A -> acetyl-CoA + FADH2 + H+ + NADH + Heptanoyl Coenzyme A | mitochondria | - | Acaa2 [MGP_CAROLIEiJ_G0022402] and Hadh [MGP_CAROLIEiJ_G0025638] and Acadm [MGP_CAROLIEiJ_G0025752] and Echs1 [MGP_CAROLIEiJ_G0030631] | -
Fatty Acid Beta Oxidation (C7->C5), Mitochondrial | CoA + FAD + H2O + NAD+ + Heptanoyl Coenzyme A -> acetyl-CoA + FADH2 + H+ + NADH + Pentanoyl Coenzyme A | mitochondria | - | Acaa2 [MGP_CAROLIEiJ_G0022402] and Hadh [MGP_CAROLIEiJ_G0025638] and Acadm [MGP_CAROLIEiJ_G0025752] and Echs1 [MGP_CAROLIEiJ_G0030631] | -
Fatty Acid Beta Oxidation (C5->C3), Mitochondrial | CoA + FAD + H2O + NAD+ + Pentanoyl Coenzyme A -> acetyl-CoA + FADH2 + H+ + NADH + propanoyl-CoA | mitochondria | - | Acaa2 [MGP_CAROLIEiJ_G0022402] and Hadh [MGP_CAROLIEiJ_G0025638] and Acads [MGP_CAROLIEiJ_G0027614] and Echs1 [MGP_CAROLIEiJ_G0030631] | -
Fatty Acid Beta Oxidation (C22:5->C22:6), Mitochondrial | (4Z,7Z,10Z,13Z,16Z)-docosapentaenoyl-CoA + FAD -> FADH2 + 2,4,7,10,13,16-Docosahexenoyl Coenzyme A | mitochondria | - | Acadvl [MGP_CAROLIEiJ_G0016614] | -
Fatty Acid Beta Oxidation (C22:6->C22:5), Mitochondrial | H+ + NADPH + 2,4,7,10,13,16-Docosahexenoyl Coenzyme A -> NADP+ + 3,7,10,13,16-Docosapentenoyl Coenzyme A | mitochondria | - | Decr1 [MGP_CAROLIEiJ_G0025827] | 7818482
Isomerization (C22:5), Mitochondrial | 3,7,10,13,16-Docosapentenoyl Coenzyme A -> 2,7,10,13,16-Docosapentenoyl Coenzyme A | mitochondria | - | MGP_CAROLIEiJ_G0021183 | -
Fatty Acid Beta Oxidation (C22:5->C20:4), Mitochondrial | CoA + H2O + NAD+ + 2,7,10,13,16-Docosapentenoyl Coenzyme A -> acetyl-CoA + H+ + NADH + 5,8,11,14-Eicosatetraenoyl Coenzyme A | mitochondria | - | Hadha [MGP_CAROLIEiJ_G0027052] and Hadhb [MGP_CAROLIEiJ_G0027053] | 20195903, 20490924
Fatty Acid Beta Oxidation (C20:4->C18:4), Mitochondrial | CoA + FAD + H2O + NAD+ + 5,8,11,14-Eicosatetraenoyl Coenzyme A -> acetyl-CoA + FADH2 + H+ + NADH + 3,6,9,12-Octadecatetraenoyl Coenzyme A | mitochondria | - | Acadvl [MGP_CAROLIEiJ_G0016614] and Hadha [MGP_CAROLIEiJ_G0027052] and Hadhb [MGP_CAROLIEiJ_G0027053] | 20195903, 20490924
Isomerization of (C18:4), Mitochondrial | 3,6,9,12-Octadecatetraenoyl Coenzyme A -> 2,6,9,12-Octadecatetraenoyl Coenzyme A | mitochondria | - | MGP_CAROLIEiJ_G0021183 | -
Fatty Acid Beta Oxidation (C18:4->C16:3), Mitochondrial | CoA + H2O + NAD+ + 2,6,9,12-Octadecatetraenoyl Coenzyme A -> acetyl-CoA + H+ + NADH + 4,7,10-Hexadecatrienoyl Coenzyme A | mitochondria | - | Hadha [MGP_CAROLIEiJ_G0027052] and Hadhb [MGP_CAROLIEiJ_G0027053] | 20195903, 20490924
Fatty Acid Beta Oxidation (C22:6->C22:7), Mitochondrial | (4Z,7Z,10Z,13Z,16Z,19Z)-docosahexaenoyl-CoA + FAD -> FADH2 + 2,4,7,10,13,16,19-Docosaheptenoyl Coenzyme A | mitochondria | - | Acadvl [MGP_CAROLIEiJ_G0016614] | -
Fatty Acid Beta Oxidation (C22:7->C22:6), Mitochondrial | H+ + NADPH + 2,4,7,10,13,16,19-Docosaheptenoyl Coenzyme A -> NADP+ + 3,7,10,13,16,19-Docosahexenoyl Coenzyme A | mitochondria | - | Decr1 [MGP_CAROLIEiJ_G0025827] | 7818482
Isomerization (C22:6), Mitochondrial | 3,7,10,13,16,19-Docosahexenoyl Coenzyme A -> 2,7,10,13,16,19-Docosahexenoyl Coenzyme A | mitochondria | - | MGP_CAROLIEiJ_G0021183 | -
Fatty Acid Beta Oxidation (C22:6->C20:5), Mitochondrial | CoA + H2O + NAD+ + 2,7,10,13,16,19-Docosahexenoyl Coenzyme A -> acetyl-CoA + H+ + NADH + 5,8,11,14,17-Eicosapentenoyl Coenzyme A | mitochondria | - | Acadvl [MGP_CAROLIEiJ_G0016614] and Hadha [MGP_CAROLIEiJ_G0027052] and Hadhb [MGP_CAROLIEiJ_G0027053] | 20195903, 20490924
Fatty Acid Beta Oxidation (C20:5->C18:5), Mitochondrial | CoA + FAD + H2O + NAD+ + 5,8,11,14,17-Eicosapentenoyl Coenzyme A -> acetyl-CoA + FADH2 + H+ + NADH + 3,6,9,12,15-Octadecapentenoyl Coenzyme A | mitochondria | - | Acadvl [MGP_CAROLIEiJ_G0016614] and Hadha [MGP_CAROLIEiJ_G0027052] and Hadhb [MGP_CAROLIEiJ_G0027053] | 20195903, 20490924
Isomerization (C18:5), Mitochondrial | 3,6,9,12,15-Octadecapentenoyl Coenzyme A -> 2,6,9,12,15-Octadecapentenoyl Coenzyme A | mitochondria | - | MGP_CAROLIEiJ_G0021183 | -
Fatty Acid Beta Oxidation (C18:5->C16:4), Mitochondrial | CoA + H2O + NAD+ + 2,6,9,12,15-Octadecapentenoyl Coenzyme A -> acetyl-CoA + H+ + NADH + 4,7,10,13-Hexadecatetraenoyl Coenzyme A | mitochondria | - | Acadvl [MGP_CAROLIEiJ_G0016614] and Hadha [MGP_CAROLIEiJ_G0027052] and Hadhb [MGP_CAROLIEiJ_G0027053] | 20195903, 20490924
Hydrolysis of 5, 8, 11, 14, 17-Eicosapentenoylcoa to 5, 8, 11, 14, 17-Eicosapentenoic Acid | H2O + 5,8,11,14,17-Eicosapentenoyl Coenzyme A -> CoA + H+ + 5,8,11,14,17-Eicosapentenoic Acid | mitochondria | 3.1.2.2 | MGP_CAROLIEiJ_G0017929 or MGP_CAROLIEiJ_G0017930 or LOC110306757 [MGP_CAROLIEiJ_G0017931] or LOC110306758 [MGP_CAROLIEiJ_G0017932] or Acot13 [MGP_CAROLIEiJ_G0018353] or Acot8 [MGP_CAROLIEiJ_G0024668] or Acot7 [MGP_CAROLIEiJ_G0026851] | 11755680
Fatty Acid Beta Oxidation (C24:1->C22:1), Peroxisomal | (15Z)-tetracosenoyl-CoA + CoA + H2O + NAD+ + O2 -> acetyl-CoA + H+ + H2O2 + NADH + 13-Docosenoyl Coenzyme A | peroxisome | - | (LOC110301257 [MGP_CAROLIEiJ_G0032794] or LOC110301085 [MGP_CAROLIEiJ_G0032799]) and Acox1 [MGP_CAROLIEiJ_G0017434] and Ehhadh [MGP_CAROLIEiJ_G0020596] and Hsd17b4 [MGP_CAROLIEiJ_G0022266] | 20626744
Fatty Acid Beta Oxidation (C22:1->C20:1), Peroxisomal | CoA + H2O + NAD+ + O2 + 13-Docosenoyl Coenzyme A -> acetyl-CoA + H+ + H2O2 + NADH + 11-Eicosenoyl Coenzyme A | peroxisome | - | (LOC110301257 [MGP_CAROLIEiJ_G0032794] or LOC110301085 [MGP_CAROLIEiJ_G0032799]) and Acox1 [MGP_CAROLIEiJ_G0017434] and Ehhadh [MGP_CAROLIEiJ_G0020596] and Hsd17b4 [MGP_CAROLIEiJ_G0022266] | 20626744
Fatty Acid Beta Xoidation (C20:1->C18:1), Peroxisomal | CoA + H2O + NAD+ + O2 + 11-Eicosenoyl Coenzyme A -> acetyl-CoA + H+ + H2O2 + NADH + 9-Octadecenoyl Coenzyme A | peroxisome | - | (LOC110301257 [MGP_CAROLIEiJ_G0032794] or LOC110301085 [MGP_CAROLIEiJ_G0032799]) and Acox1 [MGP_CAROLIEiJ_G0017434] and Ehhadh [MGP_CAROLIEiJ_G0020596] and Hsd17b4 [MGP_CAROLIEiJ_G0022266] | 20626744, 3821403
Fatty Acid Beta Xoidation (C18:1->C16:1), Peroxisomal | CoA + H2O + NAD+ + O2 + 9-Octadecenoyl Coenzyme A -> acetyl-CoA + H+ + H2O2 + NADH + 7-Hexadecenoyl Coenzyme A | peroxisome | - | (LOC110301257 [MGP_CAROLIEiJ_G0032794] or LOC110301085 [MGP_CAROLIEiJ_G0032799]) and Acox1 [MGP_CAROLIEiJ_G0017434] and Ehhadh [MGP_CAROLIEiJ_G0020596] and Hsd17b4 [MGP_CAROLIEiJ_G0022266] | 10709653, 11296696, 11330072, 16766224, 3821403
Fatty Acid Beta Xoidation (C16:1->C14:1), Peroxisomal | CoA + H2O + NAD+ + O2 + 7-Hexadecenoyl Coenzyme A -> acetyl-CoA + H+ + H2O2 + NADH + 5-Tetradecenoyl Coenzyme A | peroxisome | - | (LOC110301257 [MGP_CAROLIEiJ_G0032794] or LOC110301085 [MGP_CAROLIEiJ_G0032799]) and Acox1 [MGP_CAROLIEiJ_G0017434] and Ehhadh [MGP_CAROLIEiJ_G0020596] and Hsd17b4 [MGP_CAROLIEiJ_G0022266] | 10709653, 11296696, 11330072, 16766224
Fatty Acid Beta Xoidation (C14:1->C12:1), Peroxisomal | CoA + H2O + NAD+ + O2 + 5-Tetradecenoyl Coenzyme A -> (3Z)-dodecenoyl-CoA + acetyl-CoA + H+ + H2O2 + NADH | peroxisome | - | (LOC110301257 [MGP_CAROLIEiJ_G0032794] or LOC110301085 [MGP_CAROLIEiJ_G0032799]) and Acox1 [MGP_CAROLIEiJ_G0017434] and Ehhadh [MGP_CAROLIEiJ_G0020596] and Hsd17b4 [MGP_CAROLIEiJ_G0022266] | 10709653, 11296696, 11330072, 16766224
Fatty Acid Beta Oxidation (C5->C5Oh), Mitochondrial | 3-methylcrotonyl-CoA + H2O -> 3-Hydroxyisovaleryl Coenzyme A | mitochondria | - | - | -
Transport of 3-Hydroxyisovalerylcoa from Mitochondria into the Cytosol | 3-Hydroxyisovaleryl Coenzyme A [mitochondria] <-> 3-Hydroxyisovaleryl Coenzyme A [cytosol] | several | - | Dbi [MGP_CAROLIEiJ_G0014520] | 20511713, 11859412, 16908521, 8001684
Fatty Acid Beta Oxidation (C9Br->C7Br), Mitochondrial | CoA + FAD + H2O + NAD+ + 4,8-Dimethylnonanoyl Coenzyme A -> acetyl-CoA + FADH2 + H+ + NADH + 2,6-Dimethyl Heptanoyl Coenzyme A | mitochondria | - | - | 9469587, 9714723, 11591435
Fatty Acid Beta Oxidation Trans (C18:2->C16:2), Mitochondrial | (6Z,9Z)-octadecadienoyl-CoA + CoA + FAD + H2O + NAD+ -> acetyl-CoA + FADH2 + H+ + NADH + Trans7,10-Hexadecadienoyl Coenzyme A | mitochondria | - | Acadvl [MGP_CAROLIEiJ_G0016614] and Hadha [MGP_CAROLIEiJ_G0027052] and Hadhb [MGP_CAROLIEiJ_G0027053] | 20195903, 20490924
Fatty Acid Beta Oxidation (C16:2->C16:2Oh), Mitochondrial | FAD + H2O + Trans7,10-Hexadecadienoyl Coenzyme A -> FADH2 + 3-Hydroxy Trans7,10-Hexadecadienoyl Coenzyme A | mitochondria | - | Acadvl [MGP_CAROLIEiJ_G0016614] and Hadha [MGP_CAROLIEiJ_G0027052] | 21281499
Transport of 3-Hydroxy Trans7, 10-Hexadecadienoylcoa from Mitochondria into Cytosol | 3-Hydroxy Trans7,10-Hexadecadienoyl Coenzyme A [mitochondria] <-> 3-Hydroxy Trans7,10-Hexadecadienoyl Coenzyme A [cytosol] | several | - | Dbi [MGP_CAROLIEiJ_G0014520] | 20511713, 11859412, 16908521, 8001684
Fatty Acid Beta Oxidation Trans (C16:2->C14:2), Mitochondrial | CoA + FAD + H2O + NAD+ + Trans7,10-Hexadecadienoyl Coenzyme A -> acetyl-CoA + FADH2 + H+ + NADH + Trans5,8Tetradecadienoyl Coenzyme A | mitochondria | - | Acadvl [MGP_CAROLIEiJ_G0016614] and Hadha [MGP_CAROLIEiJ_G0027052] and Hadhb [MGP_CAROLIEiJ_G0027053] | 20195903, 20490924
Fatty Acid Beta Oxidation (C14:2->C14:2Oh), Mitochondrial | FAD + H2O + Trans5,8Tetradecadienoyl Coenzyme A -> FADH2 + 3-Hydroxy Trans5,8Tetradecadienoyl Coenzyme A | mitochondria | - | Acadvl [MGP_CAROLIEiJ_G0016614] and Hadha [MGP_CAROLIEiJ_G0027052] | 21281499
Transport of 3-Hydroxytetradeca Dienoyl Coenzyme A from Mitochondria into Cytosol | 3-Hydroxy Trans5,8Tetradecadienoyl Coenzyme A [mitochondria] <-> 3-Hydroxy Trans5,8Tetradecadienoyl Coenzyme A [cytosol] | several | - | Dbi [MGP_CAROLIEiJ_G0014520] | 20511713, 11859412, 16908521, 8001684
Fatty Acid Beta Oxidation Trans (C14:2->C12:2), Mitochondrial | CoA + FAD + H2O + NAD+ + Trans5,8Tetradecadienoyl Coenzyme A -> acetyl-CoA + FADH2 + H+ + NADH + Trans3,6Dodecadienoyl Coenzyme A | mitochondria | - | Acadvl [MGP_CAROLIEiJ_G0016614] and Hadha [MGP_CAROLIEiJ_G0027052] and Hadhb [MGP_CAROLIEiJ_G0027053] | 20195903, 20490924
Isomerization Trans (C12:2), Mitochondrial | Trans3,6Dodecadienoyl Coenzyme A -> Trans2,6Dodecadienoyl Coenzyme A | mitochondria | - | MGP_CAROLIEiJ_G0021183 | -
Fatty Acid Beta Oxidation Trans (C12:2->C10:1), Mitochondrial | CoA + H2O + NAD+ + Trans2,6Dodecadienoyl Coenzyme A -> acetyl-CoA + H+ + NADH + Trans4Decenoyl Coenzyme A | mitochondria | - | Acaa2 [MGP_CAROLIEiJ_G0022402] and Hadh [MGP_CAROLIEiJ_G0025638] and Echs1 [MGP_CAROLIEiJ_G0030631] | 20195903, 20490924
Fatty Acid Beta Oxidation Trans (C10:1->C10:2), Mitochondrial | FAD + Trans4Decenoyl Coenzyme A -> FADH2 + Cis2Trans4Decadienoyl Coenzyme A | mitochondria | - | Acadm [MGP_CAROLIEiJ_G0025752] | 15337167
Fatty Acid Beta Oxidation Trans (C10:2->C10:1), Mitochondrial | H+ + NADPH + Cis2Trans4Decadienoyl Coenzyme A -> NADP+ + trans-3-decenoyl-CoA | mitochondria | - | Decr1 [MGP_CAROLIEiJ_G0025827] | 7818482
Hydrolysis of Trans7, 10-Hexadecadienoylcoa to 7Z, 10Z-Hexadecadienoic Acid | H2O + Trans7,10-Hexadecadienoyl Coenzyme A -> CoA + H+ + 7Z,10Z-Hexadecadienoic Acid | mitochondria | 3.1.2.2 | MGP_CAROLIEiJ_G0017929 or MGP_CAROLIEiJ_G0017930 or LOC110306757 [MGP_CAROLIEiJ_G0017931] or LOC110306758 [MGP_CAROLIEiJ_G0017932] or Acot13 [MGP_CAROLIEiJ_G0018353] or Acot8 [MGP_CAROLIEiJ_G0024668] or Acot7 [MGP_CAROLIEiJ_G0026851] | 11755680
Transport of Glutaryl Coenzyme A from Mitochondria into Cytosol | glutaryl-CoA [mitochondria] <-> glutaryl-CoA [cytosol] | several | - | Dbi [MGP_CAROLIEiJ_G0014520] | 20511713, 11859412, 16908521, 8001684
Transport of Isovaleryl Coenzyme A from Mitochondria into Cytosol | isovaleryl-CoA [mitochondria] -> isovaleryl-CoA [cytosol] | several | - | Dbi [MGP_CAROLIEiJ_G0014520] | 20511713, 11859412, 16908521, 8001684
Uptake of Vaccenic Acid | ATP [cytosol] + cis-vaccenic acid [extracellular] + CoA [cytosol] -> AMP [cytosol] + PPi [cytosol] + 11-Octadecenoyl Coenzyme A [cytosol] | several | - | Slc27a6 [MGP_CAROLIEiJ_G0022297] or Slc27a4 [MGP_CAROLIEiJ_G0023371] or Slc27a2 [MGP_CAROLIEiJ_G0024238] or Slc27a3 [MGP_CAROLIEiJ_G0025234] or Slc27a5 [MGP_CAROLIEiJ_G0029196] or MGP_CAROLIEiJ_G0031194 | 16868315, 17901542, 17495600
Activation of Succinate | ATP + CoA + succinate -> AMP + PPi + succinyl-CoA | cytosol | - | - | -
Transport of Myristoyl Carnitine into Extra Cellular Space | tetradecenoylcarnitine(5) [cytosol] -> tetradecenoylcarnitine(5) [extracellular] | several | - | - | -
Acylcoa Hydrolase, Cis, Cis-11, 14-Eicosadienoyl Coenzyme A | (11Z,14Z)-eicosadienoyl-CoA + H2O -> CoA + H+ + Cis,Cis-11,14-Eicosadienoic Acid | cytosol | 3.1.2.2 | - | -
Acylcoa Hydrolase, Cytosolic | H2O + hexanoyl-CoA <-> CoA + H+ + Hexanoate (N-C6:0) | cytosol | 3.1.2.2 | - | -
Hydrolysis of Tetradecadienoyl Coenzyme A to Cis-5, 8-Tetradecadienoic Acid | H2O + Tetradecadienoyl Coenzyme A -> CoA + H+ + Cia-5,8, Tetradecadienoic Acid | cytosol | 3.1.2.2 | - | -
Hydrolysis of Fatty Acyl Coenzyme A (14:1) | H2O + Tetradecenoyl Coenzyme A (N-C14:1) -> (9E)-tetradecenoic acid + CoA + H+ | cytosol | - | MGP_CAROLIEiJ_G0017929 or MGP_CAROLIEiJ_G0017930 or LOC110306757 [MGP_CAROLIEiJ_G0017931] or LOC110306758 [MGP_CAROLIEiJ_G0017932] | -
Formation of Hexanoic Acid | H2O + hexanoyl-CoA -> CoA + H+ + hexanoic acid | cytosol | - | - | 8371066
Formation of 5-Hydroxy-Hexanoate | H+ + hexanoic acid + NADPH + O2 -> H2O + NADP+ + 5-Hydroxyhexanoic Acid | cytosol | - | - | 8371066
Formation of 7-Hydroxy-Octanoate | H+ + NADPH + O2 + octanoic acid -> H2O + NADP+ + 7-Hydroxy-Octanoate | cytosol | - | - | 8799296, 2094705
Formation of Ethylmalonyl Coa | butyryl-CoA + CO2 -> H+ + Ethylmalonyl Coenzyme A | cytosol | - | - | 500826, 8283379, 22133302, 8725270
Formation of Ethylmalonic Acid | H2O + Ethylmalonyl Coenzyme A -> CoA + H+ + Ethylmalonic Acid | cytosol | - | - | 500826, 8283379, 22133302, 8725270
Formation of Methyl-Succinyl Coa | Ethylmalonyl Coenzyme A -> Methyl-Succinyl Coenzyme A | cytosol | 1.1.1.27 | - | 8799296, 2094705
Formation of Methyl-Succinate | H2O + Methyl-Succinyl Coenzyme A -> CoA + H+ + Methyl-Succinate | cytosol | - | - | 8799296, 2094705
Dehydrogenation of Heptadecanoyl Coa | FAD + heptadecanoyl-CoA -> FADH2 + Trans-Delta-2-Heptadecanoyl Coenzyme A | mitochondria | 1.3.8.8 | Acadl [MGP_CAROLIEiJ_G0014228] | -
Hydrolysis of Heptadecenoyl Coa | H2O + Trans-Delta-2-Heptadecanoyl Coenzyme A -> CoA + H+ + Trans-Delta-2-Heptadecanoic Acid | mitochondria | 3.1.2.2 | MGP_CAROLIEiJ_G0017929 or MGP_CAROLIEiJ_G0017930 or LOC110306757 [MGP_CAROLIEiJ_G0017931] or LOC110306758 [MGP_CAROLIEiJ_G0017932] or Acot13 [MGP_CAROLIEiJ_G0018353] or Acot8 [MGP_CAROLIEiJ_G0024668] or Acot7 [MGP_CAROLIEiJ_G0026851] | 11755680
Hydrolysis of Trans, Cis, Cis-2, 11, 14-Eicosatrienoyl Coenzyme A to Trans, Cis, Cis-2, 11, 14-Eicosatrienoic Acid | H2O + trans,cis,cis-2,11,14-eicosatrienoyl-CoA -> CoA + H+ + Trans,Cis,Cis-2,11,14-Eicosatrienoic Acid | cytosol | 3.1.2.2 | MGP_CAROLIEiJ_G0017929 or MGP_CAROLIEiJ_G0017930 or LOC110306757 [MGP_CAROLIEiJ_G0017931] or LOC110306758 [MGP_CAROLIEiJ_G0017932] or Acot13 [MGP_CAROLIEiJ_G0018353] or Acot11 [MGP_CAROLIEiJ_G0026240] or Acot7 [MGP_CAROLIEiJ_G0026851] | 11755680
Electron Transfer Flavoprotein | FADH2 + Electron Transfer Flavoprotein Oxidized -> FAD + Electron Transfer Flavoprotein Reduced | mitochondria | - | (Etfb [MGP_CAROLIEiJ_G0029622] or MGP_CAROLIEiJ_G0029623) and Etfa [MGP_CAROLIEiJ_G0032246] | 3170610, 7601336
Electron Transfer Flavoprotein-Ubiquinone Oxidoreductase | ubiquinone + Electron Transfer Flavoprotein Reduced -> ubiquinol + Electron Transfer Flavoprotein Oxidized | mitochondria | 1.5.5.1 | Etfdh [MGP_CAROLIEiJ_G0025086] | 10444348, 12049629
Peroxisomal Acyl Coenzyme A Thioesterase | H2O + phytanoyl-CoA -> CoA + H+ + Phytanate | peroxisome | - | MGP_CAROLIEiJ_G0017929 or MGP_CAROLIEiJ_G0017930 or LOC110306757 [MGP_CAROLIEiJ_G0017931] or LOC110306758 [MGP_CAROLIEiJ_G0017932] | 10944470
Fatty Acid Activation (C16Br), Peroxisomal | ATP + CoA + Phytanate -> AMP + phytanoyl-CoA + PPi | peroxisome | - | Slc27a2 [MGP_CAROLIEiJ_G0024238] | 11591435
Boundary reactions, extracellular, both ways: Cis,Cis-11,14-Eicosadienoic Acid.

Subsystem: Fatty acid oxidation